UDP-N-acetyl-alpha-D-glucosamine biosynthesis in Allomicrovenator marinus

Class: Nucleotide-sugar biosynthesis. Proteins placed by automatic annotation (unreviewed entries).

Sub-pathway: UDP-N-acetyl-alpha-D-glucosamine from N-acetyl-alpha-D-glucosamine 1-phosphate
Step 1 of 1: UDP-N-acetylglucosamine diphosphorylase (EC 2.7.7.23); glucosamine-1-phosphate N-acetyltransferase (EC 2.3.1.157). Genes: glmU (FRD01_13725, A0A5B8XXX5)
  N-acetyl-alpha-D-glucosamine 1-phosphate + UTP + H(+) = UDP-N-acetyl-alpha-D-glucosamine + diphosphate [RHEA:13509]
  alpha-D-glucosamine 1-phosphate + acetyl-CoA = N-acetyl-alpha-D-glucosamine 1-phosphate + CoA + H(+) [RHEA:13725]
